Thiamine metabolism in Lactobacillus ultunensis DSM 16047
Subsystem of AGORA2 Lactobacillus ultunensis DSM 16047, a genome-scale metabolic model of Lactobacillus ultunensis DSM 16047, version 2.01. It holds 5 reactions and 7 genes.
Reactions are grouped by the subsystem they have in other AGORA2 strains.

1. hydroxymethylpyrimidine kinase (ATP) (HMPK1), EC 2.7.1.49
   4-Amino-5-hydroxymethyl-2-methylpyrimidine + ATP → 4-Amino-2-methyl-5-phosphomethylpyrimidine + ADP + H+  (cytoplasm)
   Genes: 525365.3.peg.811
   MetaNetX MNXR2985

2. phosphomethylpyrimidine kinase (PMPK), EC 2.7.4.7
   4-Amino-2-methyl-5-phosphomethylpyrimidine + ATP → 2-Methyl-4-amino-5-hydroxymethylpyrimidine diphosphate + ADP  (cytoplasm)
   Genes: 525365.3.811_18.peg
   MetaNetX MNXR69768

3. tRNA uracil 4-sulfurtransferase (THII)
   Adenylyl-[ThiS protein] + S-sulfanylcysteine-[IscS protein] + NADPH ⇌ AMP + HS-[IscS protein] + NADP+ + Thiocarboxy-[ThiS protein]  (cytoplasm)
   Genes: 525365.3.1353_15.peg

4. thiazole phosphate synthesis (THZPSN)
   ATP + L-cysteine + 1-deoxy-D-xylulose 5-phosphate + L-tyrosine → 4-Hydroxy-benzyl alcohol + 4-Methyl-5-(2-phosphoethyl)-thiazole + L-alanine + AMP + CO2 + H2O + H+ + Diphosphate  (cytoplasm)
   Genes: 525365.3.peg.1354 or 525365.3.peg.137 or 525365.3.peg.653
   MetaNetX MNXR69971

5. Thiamin Pyrophosphokinase (Ec 2.7.6.2) (TMDPK)
   ATP + Thiamin → AMP + H+ + Thiamine diphosphate  (cytoplasm)
   Genes: 525365.3.peg.102
   KEGG R00619; MetaNetX MNXR104886